Organism: Citrus clementina
Source: MapMan bin assignment (PLAZA 5.0)

Genes assigned to this bin (1):
- LOC18033914 (probable pyridoxal 5'-phosphate synthase subunit PDX2)

MapMan bin: Coenzyme metabolism > pyridoxalphosphate biosynthesis > pyridoxal 5'-phosphate synthase complex > glutaminase component
Identifier: 7.7.1.2
Parent bin: Coenzyme metabolism > pyridoxalphosphate biosynthesis > pyridoxal 5'-phosphate synthase complex
